Tyrosine, Tryptophan, and Phenylalanine Metabolism in Jannaschia donghaensis CECT 7802
Subsystem of EMBL GEMs Jannaschia donghaensis CECT 7802, a genome-scale metabolic model of Jannaschia donghaensis CECT 7802. It holds 21 reactions and 29 genes.
The model file names no subsystems; reactions are grouped by the subsystem or pathway that their identifiers have in BiGG, VMH, KEGG or MetaCyc, so a group may be only a fragment of its pathway.

reaction | equation | compartment | EC | gene rule | PMID
DDPA: 3-deoxy-D-arabino-heptulosonate 7-phosphate synthetase | D-Erythrose 4-phosphate + H2O + Phosphoenolpyruvate -> 2-Dehydro-3-deoxy-D-arabino-heptonate 7-phosphate + Phosphate | cytosol | 2.5.1.54 | WP_055087233.1 | -
DHQS: 3-dehydroquinate synthase | 2-Dehydro-3-deoxy-D-arabino-heptonate 7-phosphate -> 3-Dehydroquinate + Phosphate | cytosol | 4.2.3.4 | WP_055086611.1 | -
DHQTi: 3-dehydroquinate dehydratase, irreversible | 3-Dehydroquinate -> 3-Dehydroshikimate + H2O | cytosol | 4.2.1.10 | WP_055086931.1 | -
SHK3Dr: Shikimate dehydrogenase | 3-Dehydroshikimate + H+ + Nicotinamide adenine dinucleotide phosphate - reduced <-> Nicotinamide adenine dinucleotide phosphate + Shikimate | cytosol | 1.1.1.282 | WP_055083586.1 or WP_083481140.1 | -
SHKK: Shikimate kinase | ATP + Shikimate -> ADP + H+ + Shikimate 5-phosphate | cytosol | 2.7.1.71 | WP_055087267.1 | -
PSCVT: 3-phosphoshikimate 1-carboxyvinyltransferase | Phosphoenolpyruvate + Shikimate 5-phosphate <-> 5-O-(1-Carboxyvinyl)-3-phosphoshikimate + Phosphate | cytosol | 2.5.1.19 | WP_055082534.1 | -
CHORS: Chorismate synthase | 5-O-(1-Carboxyvinyl)-3-phosphoshikimate -> Chorismate + Phosphate | cytosol | 4.2.3.5 | WP_055083552.1 | -
ANS: Anthranilate synthase | Chorismate + L-Glutamine -> Anthranilate + L-Glutamate + H+ + Pyruvate | cytosol | 4.1.3.27 | WP_055086214.1 and WP_055086766.1 | -
ANPRT: Anthranilate phosphoribosyltransferase | Anthranilate + 5-Phospho-alpha-D-ribose 1-diphosphate -> Diphosphate + N-(5-Phospho-D-ribosyl)anthranilate | cytosol | 2.4.2.18 | WP_055086212.1 or WP_055087168.1 | -
PRAIi: Phosphoribosylanthranilate isomerase (irreversible) | N-(5-Phospho-D-ribosyl)anthranilate -> 1-(2-Carboxyphenylamino)-1-deoxy-D-ribulose 5-phosphate | cytosol | 5.3.1.24 | WP_055083018.1 | -
IGPS: Indole-3-glycerol-phosphate synthase | 1-(2-Carboxyphenylamino)-1-deoxy-D-ribulose 5-phosphate + H+ -> C'-(3-Indolyl)-glycerol 3-phosphate + CO2 + H2O | cytosol | 4.1.1.48 | WP_055086210.1 | -
TRPS1: Tryptophan synthase (indoleglycerol phosphate) | C'-(3-Indolyl)-glycerol 3-phosphate + L-Serine -> Glyceraldehyde 3-phosphate + H2O + L-Tryptophan | cytosol | 4.2.1.20 | WP_055082398.1 and WP_055082556.1 | -
TRPS3: Tryptophan synthase (indoleglycerol phosphate) | C'-(3-Indolyl)-glycerol 3-phosphate -> Glyceraldehyde 3-phosphate + Indole | cytosol | 4.2.1.20 | WP_055082398.1 | -
TRPS2: Tryptophan synthase (indole) | Indole + L-Serine -> H2O + L-Tryptophan | cytosol | 4.2.1.20 | WP_055082556.1 | -
PHETA1: Phenylalanine transaminase | 2-Oxoglutarate + L-Phenylalanine <-> L-Glutamate + Phenylpyruvate | cytosol | 2.6.1.9 | WP_055081804.1 or WP_055082471.1 or WP_055082579.1 or WP_055082835.1 or WP_055083209.1 or WP_055084020.1 or WP_055086047.1 or WP_055086421.1 or WP_055086764.1 or WP_055086913.1 | -
TYRTA: Tyrosine transaminase | 2-Oxoglutarate + L-Tyrosine <-> 3-(4-Hydroxyphenyl)pyruvate + L-Glutamate | cytosol | 2.6.1.1, 2.6.1.5, 2.6.1.57 | WP_055081804.1 or WP_055082471.1 or WP_055082579.1 or WP_055082835.1 or WP_055086421.1 or WP_055086764.1 or WP_055086913.1 | -
IOR2b: Indolepyruvate ferredoxin oxidoreductase (phenylpyvurate) | Coenzyme A + Phenylpyruvate + Ferredoxin (oxidized form 4:2) <-> CO2 + H+ + Phenylacetyl-CoA + Ferredoxin (reduced form 4:2) | cytosol | - | - | -
CHORM: Chorismate mutase | Chorismate -> Prephenate | cytosol | 5.4.99.5 | WP_055081788.1 | -
PPND: Prephenate dehydrogenase | Nicotinamide adenine dinucleotide + Prephenate -> 3-(4-Hydroxyphenyl)pyruvate + CO2 + Nicotinamide adenine dinucleotide - reduced | cytosol | 1.3.1.12 | WP_055081788.1 or WP_055082534.1 or WP_055082919.1 | -
PPNDH: Prephenate dehydratase | H+ + Prephenate -> CO2 + H2O + Phenylpyruvate | cytosol | 4.2.1.91 | WP_055084675.1 | -
INDPYRD: Indole 3 pyruvate decarboxylase | H+ + Indolepyruvate <-> CO2 + Indole 3 acetaldehyde | cytosol | 4.1.1.74 | - | -

Genes: WP_055086212.1, WP_055087168.1, WP_055086214.1, WP_055086766.1, WP_055081788.1, WP_055083552.1, WP_055087233.1, WP_055086611.1, WP_055086931.1, WP_055086210.1, WP_055081804.1, WP_055082471.1, WP_055082579.1, WP_055082835.1, WP_055083209.1, WP_055084020.1, WP_055086047.1, WP_055086421.1, WP_055086764.1, WP_055086913.1, WP_055082534.1, WP_055082919.1, WP_055084675.1, WP_055083018.1, WP_055083586.1, WP_083481140.1, WP_055087267.1, WP_055082398.1, WP_055082556.1